Viral life cycle - HIV-1 - Corynebacterium bovis
KEGG pathway cbov03250
Organism: Corynebacterium bovis (Prokaryotes > Bacteria > Actinomycetota > Corynebacterium)
Projected from a reference pathway through KEGG orthologs, so not all of it need apply to this organism.
Only part of this genome's gene assignments is listed here.
Class: Genetic Information Processing > Information processing in viruses

Genes:
* ppiA (CBOVI_00090): Peptidyl-prolyl cis-trans isomerase A [K03767; EC 5.2.1.8]
